Organism: Thalassospira xianhensis MCCC 1A02616. Proteins placed by automatic annotation (unreviewed entries).

Sub-pathway: D-glyceraldehyde 3-phosphate and glycerone phosphate from D-glucose
Step 2 of 4: glucose-6-phosphate isomerase (EC 5.3.1.9). Genes: pgi (TH5_05705, A0A367UI82)
  alpha-D-glucose 6-phosphate = beta-D-fructose 6-phosphate [RHEA:11816]
Step 3 of 4: 6-phosphofructokinase (EC 2.7.1.11). Genes: pfkA (TH5_21725, A0A367U7B0)
  beta-D-fructose 6-phosphate + ATP = beta-D-fructose 1,6-bisphosphate + ADP + H(+) [RHEA:16109]
Step 4 of 4: fructose-bisphosphate aldolase (EC 4.1.2.13). Genes: TH5_11990 (A0A367UC10)
  beta-D-fructose 1,6-bisphosphate = D-glyceraldehyde 3-phosphate + dihydroxyacetone phosphate [RHEA:14729]

Sub-pathway: D-glyceraldehyde 3-phosphate from glycerone phosphate
Step 1 of 1: triose-phosphate isomerase (EC 5.3.1.1). Genes: tpiA (TH5_05245, A0A367UIJ7)
  D-glyceraldehyde 3-phosphate = dihydroxyacetone phosphate [RHEA:18585]

Sub-pathway: pyruvate from D-glyceraldehyde 3-phosphate
Step 2 of 5: phosphoglycerate kinase (EC 2.7.2.3). Genes: pgk (TH5_12680, A0A367UEK3)
  (2R)-3-phosphoglycerate + ATP = (2R)-3-phospho-glyceroyl phosphate + ADP [RHEA:14801]
Step 3 of 5: phosphoglycerate mutase (2,3-diphosphoglycerate-dependent) (EC 5.4.2.11); phosphoglycerate mutase (2,3-diphosphoglycerate-independent) (EC 5.4.2.12). Genes: gpmI (TH5_12630, A0A367UBN4)
  (2R)-2-phosphoglycerate = (2R)-3-phosphoglycerate [RHEA:15901]
Step 4 of 5: phosphopyruvate hydratase (EC 4.2.1.11). Genes: eno (TH5_05225, A0A367UFE2)
  (2R)-2-phosphoglycerate = phosphoenolpyruvate + H2O [RHEA:10164]
Step 5 of 5: pyruvate kinase (EC 2.7.1.40). Genes: TH5_13210 (A0A367UB99)
  pyruvate + ATP = phosphoenolpyruvate + ADP + H(+) [RHEA:18157]

Pathway: glycolysis (carbohydrate degradation) in Thalassospira xianhensis MCCC 1A02616.
